Carbapenem biosynthesis - Gelria sp. Kuro-4
KEGG pathway gek00332
Organism: Gelria sp. Kuro-4 (Prokaryotes > Bacteria > Clostridia > Gelria)
Genes are placed on KEGG's reference pathway by orthology. The organism may not use every step.
Only part of this genome's gene assignments is listed here.
Class: Metabolism > Biosynthesis of other secondary metabolites

Carbapenems are broad-spectrum beta-lactam antibiotics, which are often considered as the antibiotics of last resort. A naturally occurring carbapenem, thienamycin, was first discovered in Streptomyces cattleya. This diagram shows how a simple carbapenem, carbapenem-3-carboxylate, is synthesized from malonyl-CoA and pyrroline-5-carboxylate. For structurally complex carbapenems, such as thienamycin, olivanic acid, epi-thienamycin and carbapenems of the OA-6129 group, uncertainty remains about the mechanism and timing for the inversion of the C-5 carbapenam bridgehead, the desaturation of the C-2/C-3 bond and the attachment of the C-2 and C-6 side chains.

Reactions
  L-Glutamate => L-Glutamyl 5-phosphate. ATP + L-Glutamate <=> ADP + L-Glutamyl 5-phosphate (R00239, EC 2.7.2.11). Catalysed by glutamate 5-kinase: kuro4_21470.
  L-Glutamyl 5-phosphate => L-Glutamate 5-semialdehyde. L-Glutamate 5-semialdehyde + Orthophosphate + NADP+ <=> L-Glutamyl 5-phosphate + NADPH + H+ (R03313, EC 1.2.1.41). Catalysed by glutamate-5-semialdehyde dehydrogenase: proA (kuro4_21460).
